Phospholipid metabolism in Clostridium vincentii

Class: Lipid metabolism. Proteins placed by automatic annotation (unreviewed entries).

Member: phosphate acyltransferase (EC 2.3.1.274). Genes: plsX (CLVI_04600, A0A2T0BK36)
  a fatty acyl-[ACP] + phosphate = an acyl phosphate + holo-[ACP] [RHEA:42292]
